Tetrahydrofolate biosynthesis in Psychrobacillus glaciei

Class: Cofactor biosynthesis. Proteins placed by automatic annotation (unreviewed entries).

Sub-pathway: 2-amino-4-hydroxy-6-hydroxymethyl-7,8-dihydropteridine diphosphate from 7,8-dihydroneopterin triphosphate
Step 3 of 4: dihydroneopterin aldolase (EC 4.1.2.25). Genes: folB (PB01_00440, A0A5J6SHP6)
  7,8-dihydroneopterin = 6-hydroxymethyl-7,8-dihydropterin + glycolaldehyde [RHEA:10540]
Step 4 of 4: 2-amino-4-hydroxy-6-hydroxymethyldihydropteridine diphosphokinase (EC 2.7.6.3). Genes: folK (PB01_00445, A0A5J6SHP4)
  6-hydroxymethyl-7,8-dihydropterin + ATP = (7,8-dihydropterin-6-yl)methyl diphosphate + AMP + H(+) [RHEA:11412]

Sub-pathway: 7,8-dihydrofolate from 2-amino-4-hydroxy-6-hydroxymethyl-7,8-dihydropteridine diphosphate and 4-aminobenzoate
Step 1 of 2: dihydropteroate synthase (EC 2.5.1.15). Genes: folP (PB01_00435, A0A5J6SSM3)
  (7,8-dihydropterin-6-yl)methyl diphosphate + 4-aminobenzoate = 7,8-dihydropteroate + diphosphate [RHEA:19949]

Sub-pathway: 5,6,7,8-tetrahydrofolate from 7,8-dihydrofolate
Step 1 of 1: dihydrofolate reductase (EC 1.5.1.3). Genes: PB01_08735 (A0A5J6SLM9)
  (6S)-5,6,7,8-tetrahydrofolate + NADP(+) = 7,8-dihydrofolate + NADPH + H(+) [RHEA:15009]
